Adenosylcobalamin biosynthesis in Enterococcus termitis

Class: Cofactor biosynthesis. Proteins placed by automatic annotation (unreviewed entries).

Sub-pathway: adenosylcobalamin from cob(II)yrinate a,c-diamide
Step 2 of 7: corrinoid adenosyltransferase (EC 2.5.1.17). Genes: BCR25_02715 (A0A1E5H740)
  2 cob(II)yrinate a,c diamide + reduced [electron-transfer flavoprotein] + 2 ATP = 2 adenosylcob(III)yrinate a,c-diamide + 2 triphosphate + oxidized [electron-transfer flavoprotein] + 3 H(+) [RHEA:11528]
  2 cob(II)alamin + reduced [electron-transfer flavoprotein] + 2 ATP = 2 adenosylcob(III)alamin + 2 triphosphate + oxidized [electron-transfer flavoprotein] + 3 H(+) [RHEA:28671]
